A KEGG organism pathway
Organism: Aurantimicrobium photophilum (Prokaryotes > Bacteria > Actinomycetota > Aurantimicrobium)
Derived from the reference map by orthology, which does not show that the pathway is active here.

[Genes]
AURMO_00932: Ribonuclease E [K08300; EC 3.1.26.12]
AURMO_01334: Enolase [K01689; EC 4.2.1.11]
AURMO_01117: Polyribonucleotide nucleotidyltransferase [K00962; EC 2.7.7.8]
AURMO_00166: ATP-dependent RNA helicase DeaD [K05592; EC 5.6.2.7]
AURMO_00458: hypothetical protein [K03628]
AURMO_00608: Putative ribonuclease J [K12574; EC 3.1.-.-]
AURMO_01705: Chaperone protein DnaK [K04043]
AURMO_01428: 60 kDa chaperonin 1 [K04077; EC 5.6.1.7]
AURMO_01445: Polyphosphate kinase [K00937; EC 2.7.4.1]
AURMO_00098: Polyphosphate kinase 2 (PPK2) [K22468; EC 2.7.4.34]
AURMO_00015: CCA-adding enzyme [K00970; EC 2.7.7.19]

The pathway described above: RNA degradation - Aurantimicrobium photophilum
KEGG pathway aum03018
Class: Genetic Information Processing > Folding, sorting and degradation
